Transport, Outer Membrane in Desulfococcus multivorans DSM 2059
Subsystem of EMBL GEMs Desulfococcus multivorans DSM 2059, a genome-scale metabolic model of Desulfococcus multivorans DSM 2059. It holds 23 reactions and 10 genes.
The model file names no subsystems; reactions are grouped by the subsystem or pathway that their identifiers have in BiGG, VMH, KEGG or MetaCyc, so a group may be only a fragment of its pathway.

1. 3-methylbutanoic acid transport via diffusion (extracellular to periplasm)
   3-Methylbutanoic acid [extracellular space] ⇌ 3-Methylbutanoic acid [periplasm]
   Genes: WP_020875369.1 or WP_078081338.1

2. Arsenate transporter (extracellular to periplasm)
   Arsenate [extracellular space] ⇌ Arsenate [periplasm]
   Genes: WP_020875369.1 or WP_078081338.1

3. Fatty acid (dodecanoate) transport via facilitated irreversible diffusion (extracellular to periplasm)
   Dodecanoate (n-C12:0) [extracellular space] → Dodecanoate (n-C12:0) [periplasm]
   Genes: WP_020875828.1

4. Fe-enterobactin transport via ton system (extracellular)
   Fe-enterobactin [extracellular space] + H+ [periplasm] → H+ [cytosol] + Fe-enterobactin [periplasm]

5. Guanine transport via diffusion (extracellular to periplasm)
   Guanine [extracellular space] ⇌ Guanine [periplasm]
   Genes: WP_020875369.1 or WP_078081338.1

6. Hexadecanoate transport via facilitated irreversible diffusion (extracellular to periplasm)
   Hexadecanoate (n-C16:0) [extracellular space] → Hexadecanoate (n-C16:0) [periplasm]
   Genes: WP_020875828.1

7. Hexadecenoate transport via facilitated irreversible diffusion (extracellular to periplasm)
   Hexadecenoate (n-C16:1) [extracellular space] → Hexadecenoate (n-C16:1) [periplasm]
   Genes: WP_020875828.1

8. 4-hydroxyphenylacetate transport via diffusion (extracellular to periplasm)
   4-Hydroxyphenylacetate [extracellular space] ⇌ 4-Hydroxyphenylacetate [periplasm]

9. KDO(2)-lipid IV A transport via vector (periplasm to extracellular)
   KDO(2)-lipid IV(A) [periplasm] → KDO(2)-lipid IV(A) [extracellular space]

10. Nitrogen exchange, diffusion (extra-organism to periplasm)
   Nitrogen [extracellular space] ⇌ Nitrogen [periplasm]
   Genes: WP_020875369.1 or WP_078081338.1

11. Octadecanoate transport via facilitated irreversible diffusion (extracellular to periplasm)
   Octadecanoate (n-C18:0) [extracellular space] → Octadecanoate (n-C18:0) [periplasm]
   Genes: WP_020875828.1

12. Octadecenoate (n-C18:1) transport via facilitated irreversible diffusion (extracellular to periplasm)
   Octadecenoate (n-C18:1) [extracellular space] → Octadecenoate (n-C18:1) [periplasm]
   Genes: WP_020875828.1

13. Oxalate:Formate antiporter (extracellular to periplasm)
   Oxalate [extracellular space] ⇌ Oxalate [periplasm]
   Genes: WP_020875369.1 or WP_078081338.1

14. Protoheme transport irreversible out via diffusion (periplasm to extracellular)
   Protoheme [periplasm] → Protoheme [extracellular space]

15. Propanol transport via diffusion (extracellular to periplasm)
   1-Propanol [extracellular space] ⇌ 1-Propanol [periplasm]
   Genes: WP_020875369.1 or WP_078081338.1

16. Salmochelin S4 Fe III transport via ton system extracellular
   H+ [periplasm] + Salmochelin-S4-Fe-III [extracellular space] → H+ [cytosol] + Salmochelin-S4-Fe-III [periplasm]
   Genes: WP_020877194.1 and WP_020877195.1 and WP_052018553.1 and WP_078081292.1

17. Toluene  outer membrane porin transport
   Toluene [extracellular space] ⇌ Toluene [periplasm]
   Genes: WP_020875369.1 or WP_078081338.1

18. Tetradecanoate transport via facilitated irreversible diffusion (extracellular to periplasm)
   Tetradecanoate (n-C14:0) [extracellular space] → Tetradecanoate (n-C14:0) [periplasm]
   Genes: WP_020875828.1

19. Tetradecenoate transport via facilitated irreversible diffusion (extracellular to periplasm)
   Tetradecenoate (n-C14:1) [extracellular space] → Tetradecenoate (n-C14:1) [periplasm]
   Genes: WP_020875828.1

20. Novobiocin transport via diffusion (extracellular to periplasm)
   Novobiocin [extracellular space] ⇌ Novobiocin [periplasm]
   Genes: none (spontaneous)

21. Novobiocin transport via TolC system
   H+ [periplasm] + Novobiocin [periplasm] → H+ [cytosol] + Novobiocin [extracellular space]
   Genes: WP_020875686.1 and WP_020875687.1 and WP_020878699.1

22. Rifampin transport via diffusion (extracellular to periplasm)
   Rifampin [extracellular space] ⇌ Rifampin [periplasm]
   Genes: none (spontaneous)

23. Rifampin transport via TolC system
   H+ [periplasm] + Rifampin [periplasm] → H+ [cytosol] + Rifampin [extracellular space]
   Genes: WP_020875686.1 and WP_020875687.1 and WP_020878699.1